# Solute transport > carrier-mediated transport > ZIP family > metal cation transporter (IAR)

Organism: Erigeron canadensis
Source: MapMan bin assignment (PLAZA 5.0)

Genes assigned to this bin (1):
- ECA234G1527

Identifier: 24.2.11.3
Parent bin: Solute transport > carrier-mediated transport > ZIP family
